Organism: Rattus norvegicus (translated from human by orthology)

Regulation collected from pathway and interaction resources:
1. Csk (Tyrosine-protein kinase CSK) inhibits (majority of sources) or activates [this gene product] [Cui2007, HPRD, HPRD-phos, Kinexus, NCI-PID, PhosphoPoint, PhosphoSite, REACH, RLIMS-P, SIGNOR, Sparser, TCRcuration, Wang, iPTMnet, phosphoELM; PMID 12485116, 15144186, 16497976, 18691976, 19901323, 15592455, 15743820, 89123626, 8945479, 10692391, 10799545, 14610046, 17897955, 17947241, 2141684, 10462741, 11181701, 11489946, 14967142, 1639064, 16537894, 20346773, 20813252, 21917715, 22426112, 22507872, 22566970, 24227778, 24463463, 24764511, 24816556, 25595912, 25979654, 27045023, 27460989, 27547268, 28448599, 28522807, 31641081, 33684096, 8183556, 8193535, 8631775, 12414720, 15259016, 15489916, 23109003]
2. [this gene product] activates [this gene product] [BioGRID, ELM, HINT, HPRD, HPRD-phos, IntAct, Kinexus, Lit-BM-17, NetPath, PhosphoSite, SIGNOR, dbPTM, iPTMnet, phosphoELM; PMID 20372794, 7512222, 16245368, 16461343, 16970394, 17118402, 24463463, 7532720, 9533446, 9685372, 15144186, 18578522, 8258691, 8405050, 8945479, 8879209, 12485116, 15592455, 15659558, 15743820, 16111633, 17192257, 3265417, 89123626, 10318843, 10748115, 14583609, 14610044, 14766232, 7499846, 2250907, 8139546]
3. Ptprc (Receptor-type tyrosine-protein phosphatase C) activates (majority of sources) or inhibits [this gene product] [BioGRID, Cui2007, DEPOD, HINT, HPRD, HPRD-phos, IntAct, KEGG, Kinexus, NCI-PID, REACH, Reactome, SIGNOR, SPIKE, Wang; PMID 15085197, 8473339, 8576115, 2141630, 2530588, 8433999, 8441403, 10369126, 14625311, 24463463, 7507203, 10330160, 11369760, 12589038, 8663450, 9973453, 19167335, 15743820, 10360179, 11259588, 11827988, 17719247, 19290918, 20346773, 2141684, 21543337, 2548204, 17145710]
4. Ptpn6 activates or inhibits [this gene product] [BioGRID, DEPOD, HINT, HPRD, HPRD-phos, IntAct, NCI-PID, SIGNOR, SPIKE, TCRcuration, Wang; PMID 11294838, 8114715, 10617656, 10488096, 10574931, 12468540, 7512963, 8692915, 19167335, 8790380, 16189514, 15489916, 23109003, 23331499]
5. A6J6S3 inhibits [this gene product] [DOMINO, HINT, HPRD, HPRD-phos, IntAct, Lit-BM-17, PhosphoPoint, PhosphoSite, REACH, RLIMS-P, SIGNOR, SPIKE, Sparser, Wang, iPTMnet, phosphoELM; PMID 15536084, 7539035, 8621719, 8798676, 16497976, 19664994, 8798764, 15659558, 25990959, 7518561, 8845015, 16189514]
6. Cbl inhibits [this gene product] [BioGRID, DOMINO, HINT, HPRD, IntAct, NetPath, SIGNOR, SPIKE, TCRcuration, Wang; PMID 11904433, 7721825, 16107303, 34831026, 8621719, 8626543, 8900205, 11741956, 9178909, 18535581, 23109003]
7. Sla inhibits [this gene product] [NCI-PID, Wang; PMID 10779329, 11074000, 16537894, 1696179, 18193084, 18799748, 2415973, 7477410, 7730365, 9425276, 9742401]
8. Zap70 acts on [this gene product] [BioGRID, Cui2007, DOMINO, HINT, HPRD, InnateDB, IntAct, Lit-BM-17, NetPath, REACH, SIGNOR, SPIKE; PMID 10318843, 10556826, 16461343, 17998387, 15144186, 7961936, 8798643, 9685404, 28735895, 16189514]
9. A0A0G2K8U8 activates [this gene product] [HPRD, HPRD-phos, PhosphoSite, SPIKE, Wang, iPTMnet, phosphoELM; PMID 15144186, 18578522, 8258691, 8405050, 8945479, 15592455, 15659558, 89123626, 16189514]
10. Pag1 (Phosphoprotein associated with glycosphingolipid-enriched microdomains 1) inhibits [this gene product] [HINT, HPRD, Sparser, Wang; PMID 10790433, 18070987, 14610046, 20813252, 22566970, 24764511, 27045023, 27460989, 27910998]
11. Mapk1 activates [this gene product] [DOMINO, HINT, HPRD, HPRD-phos, InnateDB, Kinexus, NetPath, PhosphoNetworks, PhosphoPoint, PhosphoSite, SIGNOR, SPIKE, iPTMnet, phosphoELM; PMID 8626561, 15967991, 8506364, 8618896, 8226850, 7499846]
12. Src (Proto-oncogene tyrosine-protein kinase Src) acts on [this gene product] [NetworKIN, REACH, Sparser, Wang; PMID 17570479, 11181701, 20515836, 23686495, 26421924, 32571924]
13. Sh2d2a acts on [this gene product] [HINT, HPRD, IntAct, NetPath, REACH, SPIKE, Wang; PMID 10553045, 15827961, 16839418, 30190583, 17145710]
14. A6HDR3 acts on [this gene product] [HPRD, PhosphoPoint, REACH, Wang; PMID 15144186, 9312162, 28644030, 30190583]
15. Lat (Linker for activation of T-cells family member 1) acts on [this gene product] [HPRD, REACH, Wang; PMID 12186560, 12359715, 22507872, 27014263]
16. Mapk3 (Mitogen-activated protein kinase 3) activates [this gene product] [HPRD, HPRD-phos, Kinexus, PhosphoNetworks, PhosphoPoint, PhosphoSite, SIGNOR, iPTMnet, phosphoELM; PMID 8506364, 8618896, 8226850, 7597029]
17. S1pr1 (Sphingosine 1-phosphate receptor 1) activates [this gene product] [NCI-PID, Wang; PMID 11230698, 11709084, 11726541, 17349748]
18. Il2rb inhibits [this gene product] [HPRD, NetPath, SIGNOR, SPIKE, Wang; PMID 10214954, 2047859, 16189514]
19. Lyn (Tyrosine-protein kinase Lyn) acts on [this gene product] [HINT, REACH; PMID 18070987, 32707033, 22238634]
20. Prkcq acts on [this gene product] [HINT, HPRD, PhosphoPoint, SIGNOR; PMID 10383400, 21964608, 10652356]
21. Axl acts on [this gene product] [HPRD, InnateDB, MPPI, PhosphoPoint, PhosphoSite, SPIKE; PMID 9178760, 16189514]
22. B7SCI8 acts on [this gene product] [BioGRID, HPRD, Lit-BM-17, PhosphoPoint, SPIKE, Wang; PMID 9788619, 24728074]
23. Cblb inhibits [this gene product] [CA1, Cui2007, KEGG, Wang; PMID 11904433, 8083187]
24. Fyn activates [this gene product] [KEGG, NetworKIN, REACH; PMID 17570479, 22043010]
25. Jak3 (Tyrosine-protein kinase JAK3) inhibits [this gene product] [HPRD, PhosphoPoint, SPIKE, Wang; PMID 11278738, 16189514]
26. Prkaca acts on [this gene product] [HPRD, HPRD-phos, Kinexus, PhosphoPoint, PhosphoSite, SIGNOR, iPTMnet, phosphoELM; PMID 8506364, 8226850]
27. Prkca acts on [this gene product] [HPRD, HPRD-phos, Kinexus, PhosphoPoint, PhosphoSite, SIGNOR, iPTMnet, phosphoELM; PMID 8506364, 8226850]
28. Ptk2 acts on [this gene product] [HPRD, NetPath, PhosphoPoint, REACH, SPIKE; PMID 9257837, 24227778]
29. Ptk2b (Protein-tyrosine kinase 2-beta) activates [this gene product] [HPRD, NCI-PID, NetPath, SPIKE, Wang; PMID 9091579, 9257837]
30. A0A8I5Y6P1 inhibits [this gene product] [HPRD, Wang; PMID 10430626]
31. A0A8I5ZN56 inhibits [this gene product] [DEPOD, HPRD, NetPath, SPIKE, Wang; PMID 12837766]
32. D4A5V8 acts on [this gene product] [HPRD, NetworKIN, PhosphoSite, phosphoELM; PMID 17570479]
33. Dusp22 inhibits [this gene product] [SIGNOR; PMID 27557500]
34. G3bp1 acts on [this gene product] [REACH, SPIKE; PMID 15743820]
35. Gnai2 (Guanine nucleotide-binding protein G(i) subunit alpha-2) activates [this gene product] [NCI-PID, Wang; PMID 11160627]
36. Matk acts on [this gene product] [iPTMnet; PMID 7511815]
37. Nr3c1 activates [this gene product] [HPRD, SIGNOR, SPIKE; PMID 16888650]
38. Prkcd acts on [this gene product] [HPRD, PhosphoPoint; PMID 11381116]
39. Prkce acts on [this gene product] [Sparser, iPTMnet; PMID 12967635]
40. Ptpn13 activates [this gene product] [NCI-PID, Wang; PMID 11983165]
41. Ptpra activates [this gene product] [CA1, Cui2007, Wang; PMID 9535845]
42. Ptprf activates [this gene product] [HPRD, SIGNOR; PMID 12496362]
43. Stoml2 (Stomatin-like protein 2, mitochondrial) activates [this gene product] [SIGNOR; PMID 18641330]
44. Signalling regulators without a cited paper, each activates [this gene product]: A0A8I5ZPS7, A6HDP1, A6JR44, A6KGJ9, Cd86, Cripto, Cxcl12, Cxcr4, Efnb1, Ephb1, Ephb2, Gpc1, Il12rb1, Il12rb2, Jak2, Pdgfb, Pdgfd, Pdgfrb, Rhoa, Tyk2 [Wang]; Crebbp [Cui2007, Wang]; Slk [KEGG]
45. Signalling regulators without a cited paper, each inhibits [this gene product]: A6HL40, A6K4I9, Cblc, Cd80, Gnai1, Gnai3, Gnaz, Gnb1, Il2rg, Rgs1 [Wang]
46. Signalling regulators without a cited paper, each acts on [this gene product]: A6KRD4, Mapk15, Mapk6, Mapk7, Mapk8, Nlk, Nlkl1 [HPRD, PhosphoSite, phosphoELM]
47. A0A8I5ZY95 induces transcription of [this gene product] [ExTRI, GEREDB, RegNetwork, TRED, TRRUST, DoRothEA confidence A; PMID 7970721]
48. Ets1 induces transcription of [this gene product] [HOCOMOCO, PAZAR, RegNetwork, TRED, TRRUST, DoRothEA confidence A; PMID 7970721]
49. Ets2 induces transcription of [this gene product] [TRRUST, DoRothEA confidence D; PMID 7970721]
50. Transcription factors without a cited paper, each induces transcription of [this gene product]: Tcf3 [HOCOMOCO, KEGG, KEGG-MEDICUS, DoRothEA confidence C]
51. Binding partners, no direction known: Cdc42 [HPRD, SPIKE; PMID 16293614, 17145710]; Hsp90aa1 [DIP, HINT, HPRD, SPIKE; PMID 8043579, 16888650]; Hsp90ab1 [IntAct, Lit-BM-17; PMID 22939624]; Ikbkg [InnateDB, Lit-BM-17; PMID 20098747]; Med25 [DOMINO, SPIKE; PMID 19290556]; Ubc [HINT, Lit-BM-17; PMID 18539162, 19850743]

Target: Lck
Identifier: A0A0H2UHH7